Vitamin B2 metabolism in Clostridium hathewayi 12489931
Subsystem of AGORA2 Clostridium hathewayi 12489931, a genome-scale metabolic model of Clostridium hathewayi 12489931, version 2.01. It holds 5 reactions and 10 genes.

1. diaminohydroxyphosphoribosylaminopyrimidine deaminase (DHPPDA), EC 3.5.4.26
   2,5-Diamino-6-hydroxy-4-(5-phosphoribosylamino)-pyrimidine + Water + proton → 5-Amino-6-(5-phosphoribosylamino)uracil + Ammonium  (cytosol)
   Genes: g.32467.CDS.3783 or g.32467.CDS.3321 or g.32467.CDS.2044

2. GTP diphosphokinase (GTPDPK), EC 2.7.6.5
   ATP + GTP → AMP + Guanosine 3-diphosphate 5-triphosphate + proton  (cytosol)
   Genes: ((g.32467.CDS.2136)) or ((g.32467.CDS.5666)) or ((g.32467.CDS.5885 or g.32467.CDS.5821 or g.32467.CDS.4445))

3. 5-Nucleotidase (dTMP) (NTD5_a), EC 3.1.3.35, 3.1.3.5, 3.1.3.89
   Water + NMN → hydrogenphosphate + N-Ribosylnicotinamide  (cytosol)
   Genes: g.32467.CDS.2779

4. Riboflavin Kinase (RBFK), EC 2.7.1.26
   ATP + Riboflavin → ADP + FMN + proton  (cytosol)
   Genes: 999412.4.peg.960

5. FMN Adenylyltransferase (FMNAT), EC 2.7.7.2
   ATP + FMN + proton → Flavin adenine dinucleotide oxidized + Diphosphate  (cytosol)
   Genes: 999412.4.peg.960